Organism: Gopherus evgoodei. Proteins placed by automatic annotation (unreviewed entries).

Member: molybdopterin synthase (EC 2.8.1.12). Genes: MOCS2 (A0A8C4W1W4)
  2 [molybdopterin-synthase sulfur-carrier protein]-C-terminal-Gly-aminoethanethioate + cyclic pyranopterin phosphate + H2O = molybdopterin + 2 [molybdopterin-synthase sulfur-carrier protein]-C-terminal Gly-Gly + 2 H(+) [RHEA:26333]
Member: molybdopterin molybdotransferase (EC 2.10.1.1); molybdopterin adenylyltransferase (EC 2.7.7.75). Genes: GPHN (A0A8C4YHY1)
  adenylyl-molybdopterin + molybdate = Mo-molybdopterin + AMP + H(+) [RHEA:35047]
  molybdopterin + ATP + H(+) = adenylyl-molybdopterin + diphosphate [RHEA:31331]
Member: molybdopterin-synthase adenylyltransferase (EC 2.7.7.80); molybdopterin synthase sulfurtransferase (EC 2.8.1.11). Genes: MOCS3 (A0A8C4W042)
  [molybdopterin-synthase sulfur-carrier protein]-C-terminal Gly-Gly + ATP + H(+) = [molybdopterin-synthase sulfur-carrier protein]-C-terminal Gly-Gly-AMP + diphosphate [RHEA:43616]
  [molybdopterin-synthase sulfur-carrier protein]-C-terminal Gly-Gly-AMP + S-sulfanyl-L-cysteinyl-[cysteine desulfurase] + AH2 = [molybdopterin-synthase sulfur-carrier protein]-C-terminal-Gly-aminoethanethioate + L-cysteinyl-[cysteine desulfurase] + A + AMP + 2 H(+) [RHEA:48612]
Member: cyclic pyranopterin monophosphate synthase (EC 4.6.1.17); GTP 3',8-cyclase (EC 4.1.99.22). Genes: MOCS1 (A0A8C4WFE7)
  (8S)-3',8-cyclo-7,8-dihydroguanosine 5'-triphosphate = cyclic pyranopterin phosphate + diphosphate [RHEA:49580]
  GTP + AH2 + S-adenosyl-L-methionine = (8S)-3',8-cyclo-7,8-dihydroguanosine 5'-triphosphate + 5'-deoxyadenosine + L-methionine + A + H(+) [RHEA:49576]
Other members. Genes: MOCS2 (A0A8C4WH16)

Pathway: molybdopterin biosynthesis (cofactor biosynthesis) in Gopherus evgoodei.
